# Fatty acid degradation - Draconibacterium halophilum
KEGG pathway drc00071
Organism: Draconibacterium halophilum (Prokaryotes > Bacteria > Bacteroidota > Draconibacterium)
Projected from a reference pathway through KEGG orthologs, so not all of it need apply to this organism.
Only part of this genome's gene assignments is listed here.
Class: Metabolism > Lipid metabolism

[Reactions]
* Hexadecanoic acid <=> Palmitoyl-CoA. ATP + Hexadecanoic acid + CoA <=> AMP + Palmitoyl-CoA + Diphosphate (R01280, EC 6.2.1.3). Catalysed by long-chain-fatty-acid---CoA ligase: G0Q07_18550.

[Modules complete in this genome]
* beta-Oxidation, acyl-CoA synthesis (M00086)
